Protein lipoylation via endogenous pathway in Pukyongiella litopenaei

Class: Protein modification. Proteins placed by automatic annotation (unreviewed entries).

Sub-pathway: protein N(6)-(lipoyl)lysine from octanoyl-[acyl-carrier-protein]
Step 1 of 2: lipoyl(octanoyl) transferase (EC 2.3.1.181). Genes: lipB (C6Y53_16415, A0A2S0MVD2)
  octanoyl-[ACP] + L-lysyl-[protein] = N(6)-octanoyl-L-lysyl-[protein] + holo-[ACP] + H(+) [RHEA:17665]
Step 2 of 2: lipoyl synthase (EC 2.8.1.8). Genes: lipA (C6Y53_18220, A0A2S0MU77)
  [[Fe-S] cluster scaffold protein carrying a second [4Fe-4S](2+) cluster] + N(6)-octanoyl-L-lysyl-[protein] + 2 oxidized [2Fe-2S]-[ferredoxin] + 2 S-adenosyl-L-methionine + 4 H(+) = [[Fe-S] cluster scaffold protein] + N(6)-[(R)-dihydrolipoyl]-L-lysyl-[protein] + 4 Fe(3+) + 2 hydrogen sulfide + 2 5'-deoxyadenosine + 2 L-methionine + 2 reduced [2Fe-2S]-[ferredoxin] [RHEA:16585]
